Glutathione metabolism in Camphora micrantha

Class: Sulfur metabolism. Proteins placed by automatic annotation (unreviewed entries).

Member: gamma-glutamyltransferase (EC 2.3.2.2); glutathione gamma-glutamate hydrolase (EC 3.4.19.13). Genes: CKAN_01893300 (A0A3S3NL69)
  an N-terminal (5-L-glutamyl)-[peptide] + an alpha-amino acid = 5-L-glutamyl amino acid + an N-terminal L-alpha-aminoacyl-[peptide] [RHEA:23904]
  an S-substituted glutathione + H2O = an S-substituted L-cysteinylglycine + L-glutamate [RHEA:59468]
  glutathione + H2O = L-cysteinylglycine + L-glutamate [RHEA:28807]
Member: glutathione gamma-glutamate hydrolase (EC 3.4.19.13); gamma-glutamyltransferase (EC 2.3.2.2). Genes: CKAN_00544500 (A0A3S3MIB2)
  an S-substituted glutathione + H2O = an S-substituted L-cysteinylglycine + L-glutamate [RHEA:59468]
  glutathione + H2O = L-cysteinylglycine + L-glutamate [RHEA:28807]
  an N-terminal (5-L-glutamyl)-[peptide] + an alpha-amino acid = 5-L-glutamyl amino acid + an N-terminal L-alpha-aminoacyl-[peptide] [RHEA:23904]
